Propanoate degradation in Oceanospirillum sediminis

Class: Organic acid metabolism. Proteins placed by automatic annotation (unreviewed entries).

Member: aconitate hydratase (EC 4.2.1.3); 2-methylisocitrate dehydratase (EC 4.2.1.99). Genes: acnB (H4O21_15685, A0A839IUE7)
  citrate = D-threo-isocitrate [RHEA:10336]
  (2S,3R)-3-hydroxybutane-1,2,3-tricarboxylate = 2-methyl-cis-aconitate + H2O [RHEA:17941]
Member: methylisocitrate lyase (EC 4.1.3.30). Genes: prpB (H4O21_20195, A0A839IWD5)
  (2S,3R)-3-hydroxybutane-1,2,3-tricarboxylate = pyruvate + succinate [RHEA:16809]
